Solute transport > carrier-mediated transport > MFS superfamily > organic phosphate/glycerol-3-phosphate permease (G3P)
Dioscorea dumetorum, MapMan bin assignment (PLAZA 5.0)

Identifier: 24.2.2.8
Parent bin: Solute transport > carrier-mediated transport > MFS superfamily

Genes assigned to this bin (7):
DDU593G0018, DDU224G0013, DDU102G0194, DDU834G0015, DDU748G0001, DDU500G0036, DDU506G0285
